Transport, Outer Membrane in Vibrio natriegens NBRC 15636 = ATCC 14048 = DSM 759
Subsystem of modelc (27410/27410-2020-group-project-group-7_vibrio-natriegens), a genome-scale metabolic model of Vibrio natriegens NBRC 15636 = ATCC 14048 = DSM 759. It holds 43 reactions and 20 genes.
The model file names no subsystems; reactions are grouped by the subsystem or pathway that their identifiers have in BiGG, VMH, KEGG or MetaCyc, so a group may be only a fragment of its pathway.

- 1,4-alpha-D-glucan [extracellular space] -> 1,4-alpha-D-glucan [periplasm]. 1,4-alpha-D-glucan transport via diffusion (extracellular to periplasm) irreversible (EC 2.4.1.161), encoded by WP_014235001.1.
- 3-Methylbutanoic acid [extracellular space] <-> 3-Methylbutanoic acid [periplasm]. 3-methylbutanoic acid transport via diffusion (extracellular to periplasm), encoded by WP_014231597.1 or WP_020335677.1.
- Adenosine [extracellular space] <-> Adenosine [periplasm]. Adenosine transport via diffusion (extracellular to periplasm), encoded by WP_020334302.1.
- Arsenate [extracellular space] <-> Arsenate [periplasm]. Arsenate transporter (extracellular to periplasm), encoded by WP_014231597.1 or WP_020335677.1.
- Benzoate [extracellular space] <-> Benzoate [periplasm]. Benzoate transport via diffusion (extracellular to periplasm), encoded by WP_014231597.1 or WP_020335677.1.
- Chloramphenicol [periplasm] + H+ [periplasm] -> H+ [cytosol] + Chloramphenicol [extracellular space]. Chloramphenicol transport via TolC system, encoded by (WP_014230771.1 and WP_014231449.1) or (WP_014230771.1 and WP_020332918.1) or (WP_014231449.1 and WP_020332918.1) or (WP_014230771.1 and WP_014231449.1 and WP_020332918.1).
- Chromate [extracellular space] <-> Chromate [periplasm]. Cromate transport via diffusion (extracellular to periplasm), encoded by WP_014231597.1 or WP_020335677.1.
- Deoxyadenosine [extracellular space] <-> Deoxyadenosine [periplasm]. Deoxyadenosine transport via diffusion (extracellular to periplasm), encoded by WP_020334302.1.
- Deoxycytidine [extracellular space] <-> Deoxycytidine [periplasm]. Deoxycytidine transport via diffusion (extracellular to periplasm), encoded by WP_020334302.1.
- Dodecanoate (n-C12:0) [extracellular space] -> Dodecanoate (n-C12:0) [periplasm]. Fatty acid (dodecanoate) transport via facilitated irreversible diffusion (extracellular to periplasm), encoded by WP_020334905.1.
- Doxorubicin [periplasm] + H+ [periplasm] -> H+ [cytosol] + Doxorubicin [extracellular space]. Doxorubicin transport via TolC system, encoded by (WP_014230771.1 and WP_014231449.1) or (WP_014230771.1 and WP_020332918.1) or (WP_014231449.1 and WP_020332918.1) or (WP_014230771.1 and WP_014231449.1 and WP_020332918.1).
- Deoxyuridine [extracellular space] <-> Deoxyuridine [periplasm]. Deoxyuridine transport via diffusion (extracellular to periplasm), encoded by WP_020334302.1.
- Fe(III)dicitrate [extracellular space] + H+ [periplasm] -> H+ [cytosol] + Fe(III)dicitrate [periplasm]. Ferric-dicitrate transport via ton system (extracellular), encoded by (WP_014231360.1 and WP_020334031.1) or (WP_014231360.1 and WP_020334635.1 and WP_049873777.1) or (WP_014231360.1 and WP_014231361.1 and WP_020334635.1 and WP_049873777.1).
- Fe-enterobactin [extracellular space] + H+ [periplasm] -> H+ [cytosol] + Fe-enterobactin [periplasm]. Fe-enterobactin transport via ton system (extracellular), encoded by WP_014231360.1 or (WP_014231360.1 and WP_020334635.1) or (WP_014231360.1 and WP_014231361.1 and WP_020334635.1).
- Fusidic acid [periplasm] + H+ [periplasm] -> H+ [cytosol] + Fusidic acid [extracellular space]. Fusidic acid transport via TolC system, encoded by (WP_014230771.1 and WP_014231449.1) or (WP_014230771.1 and WP_020332918.1) or (WP_014231449.1 and WP_020332918.1) or (WP_014230771.1 and WP_014231449.1 and WP_020332918.1).
- Guanine [extracellular space] <-> Guanine [periplasm]. Guanine transport via diffusion (extracellular to periplasm), encoded by WP_014231597.1 or WP_020334302.1 or WP_020335677.1.
- Bicarbonate [extracellular space] <-> Bicarbonate [periplasm]. Bicarbonate transport via diffusion (extracellular to periplasm), no gene assigned.
- Hexadecanoate (n-C16:0) [extracellular space] -> Hexadecanoate (n-C16:0) [periplasm]. Hexadecanoate transport via facilitated irreversible diffusion (extracellular to periplasm), encoded by WP_020334905.1.
- Hexadecenoate (n-C16:1) [extracellular space] -> Hexadecenoate (n-C16:1) [periplasm]. Hexadecenoate transport via facilitated irreversible diffusion (extracellular to periplasm), encoded by WP_020334905.1.
- 4-Hydroxyphenylacetate [extracellular space] <-> 4-Hydroxyphenylacetate [periplasm]. 4-hydroxyphenylacetate transport via diffusion (extracellular to periplasm), encoded by WP_014233529.1 or WP_020333911.1 or WP_020334970.1 or WP_020335310.1.
- Inosine [extracellular space] <-> Inosine [periplasm]. Inosine transport via diffusion (extracellular to periplasm), encoded by WP_020334302.1.
- Maltohexaose [extracellular space] -> Maltohexaose [periplasm]. Maltohexaose transport via diffusion (extracellular to periplasm) irreversible, encoded by WP_014235001.1.
- Maltopentaose [extracellular space] -> Maltopentaose [periplasm]. MaltopentaoseMaltotriose transport via diffusion (extracellular to periplasm) irreversible, encoded by WP_014235001.1.
- Maltose [extracellular space] -> Maltose [periplasm]. MaltoseMaltotriose transport via diffusion (extracellular to periplasm) irreversible, encoded by WP_014235001.1.
- Maltotriose [extracellular space] -> Maltotriose [periplasm]. Maltotriose transport via diffusion (extracellular to periplasm) irreversible, encoded by WP_014235001.1.
- Maltotetraose [extracellular space] -> Maltotetraose [periplasm]. MaltotetraoseMaltotriose transport via diffusion (extracellular to periplasm) irreversible, encoded by WP_014235001.1.
- H+ [periplasm] + Minocycline [periplasm] -> H+ [cytosol] + Minocycline [extracellular space]. Minocycline transport via TolC system, encoded by (WP_014230771.1 and WP_014231449.1) or (WP_014230771.1 and WP_020332918.1) or (WP_014231449.1 and WP_020332918.1) or (WP_014230771.1 and WP_014231449.1 and WP_020332918.1).
- Octadecanoate (n-C18:0) [extracellular space] -> Octadecanoate (n-C18:0) [periplasm]. Octadecanoate transport via facilitated irreversible diffusion (extracellular to periplasm), encoded by WP_020334905.1.
- Octadecenoate (n-C18:1) [extracellular space] -> Octadecenoate (n-C18:1) [periplasm]. Octadecenoate (n-C18:1) transport via facilitated irreversible diffusion (extracellular to periplasm), encoded by WP_020334905.1.
- Oxalate [extracellular space] <-> Oxalate [periplasm]. Oxalate:Formate antiporter (extracellular to periplasm), encoded by WP_014231597.1 or WP_020335677.1.
- Protoheme [periplasm] -> Protoheme [extracellular space]. Protoheme transport irreversible out via diffusion (periplasm to extracellular), no gene assigned.
- 1-Propanol [extracellular space] <-> 1-Propanol [periplasm]. Propanol transport via diffusion (extracellular to periplasm), encoded by WP_014231597.1 or WP_020335677.1.
- H+ [periplasm] + Salmochelin-S4-Fe-III [extracellular space] -> H+ [cytosol] + Salmochelin-S4-Fe-III [periplasm]. Salmochelin S4 Fe III transport via ton system extracellular, encoded by (WP_014231360.1 and WP_020334635.1) or (WP_020333503.1 and WP_020334732.1) or (WP_014231360.1 and WP_014231361.1 and WP_020334635.1) or (WP_014231360.1 and WP_020333489.1 and WP_020334635.1) or (WP_014231360.1 and WP_014231361.1 and WP_020333489.1 and WP_020334635.1).
- Toluene [extracellular space] <-> Toluene [periplasm]. Toluene  outer membrane porin transport, encoded by WP_014231597.1 or WP_020335677.1.
- Tetradecanoate (n-C14:0) [extracellular space] -> Tetradecanoate (n-C14:0) [periplasm]. Tetradecanoate transport via facilitated irreversible diffusion (extracellular to periplasm), encoded by WP_020334905.1.
- Tetradecenoate (n-C14:1) [extracellular space] -> Tetradecenoate (n-C14:1) [periplasm]. Tetradecenoate transport via facilitated irreversible diffusion (extracellular to periplasm), encoded by WP_020334905.1.
- H+ [periplasm] + Tetracycline [periplasm] -> H+ [cytosol] + Tetracycline [extracellular space]. Tetracycline transport via TolC system, encoded by (WP_014230771.1 and WP_014231449.1) or (WP_014230771.1 and WP_020332918.1) or (WP_014231449.1 and WP_020332918.1) or (WP_014230771.1 and WP_014231449.1 and WP_020332918.1).
- Uridine [extracellular space] <-> Uridine [periplasm]. Uridine transport via diffusion (extracellular to periplasm), encoded by WP_020334302.1.
- Vanillate [extracellular space] <-> Vanillate [periplasm]. Vanillate transport via diffusion  extracellular to periplasm, no gene assigned.
- Novobiocin [extracellular space] <-> Novobiocin [periplasm]. Novobiocin transport via diffusion (extracellular to periplasm), spontaneous (no gene).
- H+ [periplasm] + Novobiocin [periplasm] -> H+ [cytosol] + Novobiocin [extracellular space]. Novobiocin transport via TolC system, encoded by (WP_014230771.1 and WP_014231449.1) or (WP_014230771.1 and WP_020332918.1) or (WP_014231449.1 and WP_020332918.1) or (WP_014230771.1 and WP_014231449.1 and WP_020332918.1).
- Rifampin [extracellular space] <-> Rifampin [periplasm]. Rifampin transport via diffusion (extracellular to periplasm), spontaneous (no gene).
- H+ [periplasm] + Rifampin [periplasm] -> H+ [cytosol] + Rifampin [extracellular space]. Rifampin transport via TolC system, encoded by (WP_014230771.1 and WP_014231449.1) or (WP_014230771.1 and WP_020332918.1) or (WP_014231449.1 and WP_020332918.1) or (WP_014230771.1 and WP_014231449.1 and WP_020332918.1).

Genes: WP_014235001.1, WP_014231597.1, WP_020335677.1, WP_020334302.1, WP_014230771.1, WP_014231449.1, WP_020332918.1, WP_020334905.1, WP_014231360.1, WP_020334031.1, WP_020334635.1, WP_049873777.1, WP_014231361.1, WP_014233529.1, WP_020333911.1, WP_020334970.1, WP_020335310.1, WP_020333503.1, WP_020334732.1, WP_020333489.1